Photosynthesis > photophosphorylation > chlororespiration > NADH dehydrogenase-like (NDH) complex > subcomplex A > component NdhO
Triticum dicoccoides, MapMan bin assignment (PLAZA 5.0)

Identifier: 1.1.8.1.2.8
Parent bin: Photosynthesis > photophosphorylation > chlororespiration > NADH dehydrogenase-like (NDH) complex > subcomplex A

Genes assigned to this bin (2):
- LOC119278768 (NAD(P)H-quinone oxidoreductase subunit O, chloroplastic-like)
- TRIDC3AG071400
